Aminosugar metabolism in Bacillus andreraoultii KW 12
Subsystem of AGORA2 Bacillus andreraoultii KW 12, a genome-scale metabolic model of Bacillus andreraoultii KW 12, version 2.01. It holds 12 reactions and 16 genes.

- N-acetyl-D-glucosamine <-> N-acetyl-D-mannosamine in the cytosol. N-Acetylglucosamine 2-Epimerase (EC 5.1.3.8), encoded by BN1078_RS03625.
- H2O + UDP-N-acetyl-alpha-D-glucosamine(2-) <-> N-acetyl-D-mannosamine + H+ + UDP in the cytosol. UDP-N-acetyl-D-glucosamine 2-epimerase (Hydrolysis) (EC 3.2.1.183, 5.1.3.14, 5.1.3.7), encoded by BN1078_RS17765 or BN1078_RS06885.
- N-acetyl-D-glucosamine + ATP -> N-acetyl-D-glucosamine 6-phosphate(2-) + ADP + H+ in the cytosol. N-Acetylglucosamine Kinase (EC 2.7.1.59), no gene assigned.
- N-acetyl-D-glucosamine 6-phosphate(2-) + H2O -> Acetate + D-Glucosamine 6-phosphate in the cytosol. N-Acetylglucosamine-6-Phosphate Deacetylase (EC 3.5.1.25), encoded by BN1078_RS06585.
- D-Glucosamine 6-phosphate + H2O -> D-Fructose 6-phosphate + Ammonium in the cytosol. Glucosamine-6-Phosphate Deaminase (EC 3.5.99.6), encoded by BN1078_RS06590 or BN1078_RS01515.
- D-Fructose 6-phosphate + L-glutamine -> D-Glucosamine 6-phosphate + L-glutamate in the cytosol. Glutamine-Fructose-6-Phosphate Transaminase (EC 2.6.1.16), encoded by BN1078_RS05025.
- N-Acetyl-D-glucosamine 1-phosphate + H+ + UTP -> Diphosphate + UDP-N-acetyl-alpha-D-glucosamine(2-) in the cytosol. UDP-N-Acetylglucosamine Diphosphorylase (EC 2.7.7.23), encoded by BN1078_RS00280 and BN1078_RS00280.
- UDP-N-acetyl-alpha-D-glucosamine(2-) <-> UDP-N-acetyl-D-mannosamine in the cytosol. UDP-N-acetylglucosamine 2-epimerase (EC 5.1.3.14), encoded by BN1078_RS06885 or BN1078_RS17765.
- UDP-N-acetyl-D-mannosamine + Undecaprenyl diphospho N-acetyl-glucosamine <-> N-Acetyl-beta-D-mannosaminyl-1,4-N-acetyl-D- glucosaminyldiphosphoundecaprenol + H+ + UDP in the cytosol. beta-1,4-N-acetylmannosaminyltransferase (EC 2.4.1.187), encoded by BN1078_RS07055.
- UDP-N-acetyl-alpha-D-glucosamine(2-) <-> UDP-N-acetyl-D-galactosamine(2-) in the cytosol. UDP-N-Acetylglucosamine 4-Epimerase (EC 5.1.3.7), encoded by BN1078_RS07180 or BN1078_RS07210 or BN1078_RS03585 or BN1078_RS14135.
- Phosphoenolpyruvate + UDP-N-acetyl-alpha-D-glucosamine(2-) <-> phosphate + UDP-N-acetyl-3-O-(1-carboxyvinyl)-D-glucosamine in the cytosol. UDP-N-acetylglucosamine 1-carboxyvinyltransferase (EC 2.5.1.7), encoded by BN1078_RS06950 or BN1078_RS06770.
- UDP-D-galactose(2-) -> UDP-D-galacto-1,4-furanose in the cytosol. UDPgalactopyranose mutase (EC 5.4.99.9), encoded by BN1078_RS01145.

Genes: BN1078_RS03625, BN1078_RS06585, BN1078_RS06590, BN1078_RS01515, BN1078_RS05025, BN1078_RS07055, BN1078_RS06885, BN1078_RS17765, BN1078_RS07180, BN1078_RS07210, BN1078_RS03585, BN1078_RS14135, BN1078_RS06950, BN1078_RS06770, BN1078_RS00280, BN1078_RS01145